L-serine biosynthesis in Colletotrichum fructicola Nara gc5

Class: Amino-acid biosynthesis. Proteins placed by automatic annotation (unreviewed entries).

Sub-pathway: L-serine from 3-phospho-D-glycerate
Step 1 of 3: phosphoglycerate dehydrogenase (EC 1.1.1.95). Genes: serA-1 (CGGC5_v002359, A0A7J6JME6)
  (2R)-3-phosphoglycerate + NAD(+) = 3-phosphooxypyruvate + NADH + H(+) [RHEA:12641]
Step 1 of 3: phosphoglycerate dehydrogenase (EC 1.1.1.95); 2-oxoglutarate reductase (EC 1.1.1.399). Genes: SER3 (CGGC5_v003737, L2FMS1)
  (2R)-3-phosphoglycerate + NAD(+) = 3-phosphooxypyruvate + NADH + H(+) [RHEA:12641]
  (R)-2-hydroxyglutarate + NAD(+) = 2-oxoglutarate + NADH + H(+) [RHEA:49612]
Step 2 of 3: phosphoserine transaminase (EC 2.6.1.52). Genes: SER1 (CGGC5_v003442, A0A7J6JFV6)
  O-phospho-L-serine + 2-oxoglutarate = 3-phosphooxypyruvate + L-glutamate [RHEA:14329]
  4-(phosphooxy)-L-threonine + 2-oxoglutarate = (R)-3-hydroxy-2-oxo-4-phosphooxybutanoate + L-glutamate [RHEA:16573]

Not placed at a step:
Other members. Genes: SER2 (CGGC5_v010708, A0A7J6IU54)
